# Selenocompound metabolism - Shewanella baltica OS195
KEGG pathway sbn00450
Organism: Shewanella baltica OS195 (Prokaryotes > Bacteria > other Gammaproteobacteria > Shewanella)
Derived from the reference map by orthology, which does not show that the pathway is active here.
Class: Metabolism > Metabolism of other amino acids

Reactions:
- L-Selenocysteine => L-Alanine + Hydrogen selenide. L-Selenocysteine + Reduced acceptor <=> Hydrogen selenide + L-Alanine + Acceptor (R03599, EC 4.4.1.16). Catalysed by cysteine desulfurase / selenocysteine lyase: Sbal195_3698.
- Hydrogen selenide => Selenophosphoric acid. ATP + Hydrogen selenide + H2O <=> AMP + Selenophosphoric acid + Orthophosphate (R03595, EC 2.7.9.3). Catalysed by selenide, water dikinase: Sbal195_0177.
- L-Seryl-tRNA(Sec) + Selenophosphoric acid => L-Selenocysteinyl-tRNA(Sec). L-Seryl-tRNA(Sec) + Selenophosphoric acid <=> L-Selenocysteinyl-tRNA(Sec) + Orthophosphate (R08219, EC 2.9.1.1). Catalysed by L-seryl-tRNA(Ser) seleniumtransferase: Sbal195_0109.
- Selenate => Adenylyl selenate. ATP + Selenate <=> Diphosphate + Adenylyl selenate (R04929, EC 2.7.7.4). Catalysed by sulfate adenylyltransferase subunit 1: Sbal195_0963; sulfate adenylyltransferase subunit 2: Sbal195_0962.
- L-Selenocysteine => L-Selenocystathionine. O-Phosphorylhomoserine + L-Selenocysteine <=> L-Selenocystathionine + Orthophosphate (R04944, EC 2.5.1.48). Catalysed by cystathionine gamma-synthase: Sbal195_0560.
- L-Selenocystathionine => Selenohomocysteine. L-Selenocystathionine + H2O <=> Selenohomocysteine + Ammonia + Pyruvate (R04941, EC 4.4.1.13). Catalysed by cysteine-S-conjugate beta-lyase: Sbal195_1873.
- Selenohomocysteine => L-Selenomethionine. Selenohomocysteine + 5-Methyltetrahydropteroyltri-L-glutamate <=> L-Selenomethionine + Tetrahydropteroyltri-L-glutamate (R09365, EC 2.1.1.13, 2.1.1.14). Catalysed by 5-methyltetrahydrofolate--homocysteine methyltransferase: Sbal195_1007; 5-methyltetrahydropteroyltriglutamate--homocysteine methyltransferase: Sbal195_3284, Sbal195_3763.
- L-Selenomethionine => Methaneselenol. L-Selenomethionine + H2O <=> Methaneselenol + Ammonia + 2-Oxobutanoate (R04770, EC 4.4.1.11). Catalysed by methionine-gamma-lyase: Sbal195_0316, Sbal195_1645.
- L-Selenomethionine => Selenomethionyl-tRNA(Met). ATP + L-Selenomethionine + tRNA(Met) <=> AMP + Diphosphate + Selenomethionyl-tRNA(Met) (R04773, EC 6.1.1.10). Catalysed by methionyl-tRNA synthetase: Sbal195_2578.
- L-Selenocysteine => L-Selenocystathionine. O-Succinyl-L-homoserine + L-Selenocysteine <=> L-Selenocystathionine + Succinate (R04946, EC 2.5.1.48). Catalysed by cystathionine gamma-synthase: Sbal195_0560.
- Selenite => Hydrogen selenide. Hydrogen selenide + 3 NADP+ + 3 H2O <=> Selenite + 3 NADPH + 5 H+ (R03596, EC 1.8.1.9). Catalysed by thioredoxin reductase (NADPH): Sbal195_2326.
- Methylselenic acid => Methaneselenol. 2 NADPH + 2 H+ + Methylselenic acid <=> 2 NADP+ + 2 H2O + Methaneselenol (R09372, EC 1.8.1.9). Catalysed by thioredoxin reductase (NADPH): Sbal195_2326.
